Aminoacyl-tRNA biosynthesis in Mus pahari
Subsystem of 10093 (GEMsforTrophicLevels), a genome-scale metabolic model of Mus pahari. It holds 20 reactions and 20 genes.

reaction | equation | compartment | EC | gene rule | PMID
HMR_5130 | ATP + tRNA(tyr) + tyrosine → AMP + L-tyrosyl-tRNA(tyr) + PPi | cytosol | 6.1.1.1 | Yars1 [MGP_PahariEiJ_G0028844] | -
HMR_5132 | arginine + ATP + tRNA(arg) → AMP + L-arginyl-tRNA(arg) + PPi | cytosol | 6.1.1.19 | Rars1 [MGP_PahariEiJ_G0017344] | -
HMR_5133 | asparagine + ATP + tRNA(asn) → AMP + L-asparaginyl-tRNA(asn) + PPi | cytosol | 6.1.1.22 | Nars1 [MGP_PahariEiJ_G0019077] | -
HMR_5134 | aspartate + ATP + tRNA(asp) → AMP + L-aspartyl-tRNA(asp) + PPi | cytosol | 6.1.1.12 | Dars1 [MGP_PahariEiJ_G0027783] | -
HMR_5135 | ATP + cysteine + tRNA(cys) → AMP + L-cysteinyl-tRNA(cys) + PPi | cytosol | 6.1.1.16 | Cars1 [MGP_PahariEiJ_G0013938] | -
HMR_5136 | ATP + glutamine + tRNA(gln) → AMP + L-glutaminyl-tRNA(gln) + PPi | cytosol | 6.1.1.18 | Qars1 [MGP_PahariEiJ_G0015561] | -
HMR_5137 | ATP + glutamate + tRNA(glu) → AMP + L-glutamyl-tRNA(glu) + PPi | cytosol | 6.1.1.17 | Eprs1 [MGP_PahariEiJ_G0028255] | -
HMR_5138 | ATP + glycine + tRNA(gly) → AMP + glycyl-tRNA(gly) + PPi | cytosol | 6.1.1.14 | Gars1 [MGP_PahariEiJ_G0022160] | -
HMR_5139 | ATP + histidine + tRNA(his) → AMP + L-histidyl-tRNA(his) + PPi | cytosol | 6.1.1.21 | Hars1 [MGP_PahariEiJ_G0018872] | -
HMR_5140 | ATP + isoleucine + tRNA(ile) → AMP + L-isoleucyl-tRNA(ile) + PPi | cytosol | 6.1.1.5 | Iars1 [MGP_PahariEiJ_G0019576] | -
HMR_5141 | ATP + leucine + tRNA(leu) → AMP + L-leucyl-tRNA(leu) + PPi | cytosol | 6.1.1.4 | Lars1 [MGP_PahariEiJ_G0018958] | -
HMR_5142 | ATP + lysine + tRNA(lys) → AMP + L-lysyl-tRNA(lys) + PPi | cytosol | 6.1.1.6 | Kars1 [MGP_PahariEiJ_G0023186] | -
HMR_5143 | ATP + methionine + tRNA(met) → AMP + L-methionyl-tRNA(met) + PPi | cytosol | 6.1.1.10 | Mars1 [MGP_PahariEiJ_G0031194] | -
HMR_5144 | 10-formyl-THF + L-methionyl-tRNA(met) → N-formylmethionyl-tRNA + THF | cytosol | 2.1.2.9 | Mtfmt [MGP_PahariEiJ_G0015227] | -
HMR_5145 | ATP + phenylalanine + tRNA(phe) → AMP + L-phenylalanyl-tRNA(phe) + PPi | cytosol | 6.1.1.20 | Farsa [MGP_PahariEiJ_G0022917] and Farsb [MGP_PahariEiJ_G0027548] | -
HMR_5146 | ATP + proline + tRNA(pro) → AMP + L-prolyl-tRNA(pro) + PPi | cytosol | 6.1.1.15 | Eprs1 [MGP_PahariEiJ_G0028255] | -
HMR_5147 | ATP + serine + tRNA(ser) → AMP + L-seryl-tRNA(ser) + PPi | cytosol | 6.1.1.11 | Sars1 [MGP_PahariEiJ_G0026977] | -
HMR_5148 | ATP + threonine + tRNA(thr) → AMP + L-threonyl-tRNA(thr) + PPi | cytosol | 6.1.1.3 | Tars1 [MGP_PahariEiJ_G0016054] | -
HMR_5149 | ATP + tRNA(trp) + tryptophan → AMP + L-tryptophanyl-tRNA(trp) + PPi | cytosol | 6.1.1.2 | Wars1 [MGP_PahariEiJ_G0029865] | -
HMR_5150 | ATP + tRNA(val) + valine → AMP + L-valyl-tRNA(val) + PPi | cytosol | 6.1.1.9 | Vars1 [MGP_PahariEiJ_G0020486] | -

Genes: Yars1, Rars1, Nars1, Dars1, Cars1, Qars1, Eprs1, Gars1, Hars1, Iars1, Lars1, Kars1, Mars1, Mtfmt, Farsa, Farsb, Sars1, Tars1, Wars1, Vars1